Pathway: Neuroactive ligand signaling - Phaseolus vulgaris (common bean)
KEGG pathway pvu04082
Organism: Phaseolus vulgaris (common bean) (Eukaryotes > Plants > Eudicots > Pea family)
Derived from the reference map by orthology, which does not show that the pathway is active here.
Class: Environmental Information Processing > Signaling molecules and interaction

Interactions and regulation (reference wiring, genes placed by orthology)
Key: -> activation, -| inhibition, => induced expression, =| repressed expression, --- binding, -+- dissociation, ..> indirect effect, -/- lost interaction, ... state change.
4-Aminobutanoate is linked to 137811408 [SLC32A] group (137811408 [SLC32A], 137824629 [SLC32A], 137825944 [SLC32A], 137825991 [SLC32A], 137828148 [SLC32A], 137830458 [SLC32A], 137830598 [SLC32A], 137831503 [SLC32A], 137831507 [SLC32A]) (relation type not given)
Glycine is linked to 137811408 [SLC32A] group (relation type not given)

Genes
AGB1 (137820931): guanine nucleotide-binding protein subunit beta-1 [K04536]
137811408: amino acid transporter AVT1A-like isoform X1 [K15015]
137824629: amino acid transporter AVT1D [K15015]
137825944: amino acid transporter AVT1I-like [K15015]
137825991: amino acid transporter AVT1I-like isoform X1 [K15015]
137828148: amino acid transporter AVT1C-like [K15015]
137830458: amino acid transporter AVT1C-like [K15015]
137830598: amino acid transporter AVT1A-like [K15015]
137831503: amino acid transporter AVT1I-like [K15015]
137831507: amino acid transporter AVT1I-like [K15015]
